# Lipid metabolism > fatty acid biosynthesis > plastidial fatty acid synthase (ptFAS) system > termination of fatty acid chains > oleoyl-ACP thioesterase (FATA)

Organism: Vanilla planifolia
Source: MapMan bin assignment (PLAZA 5.0)

Genes assigned to this bin (1):
- HPP92_001417

Identifier: 5.1.4.7.1
Parent bin: Lipid metabolism > fatty acid biosynthesis > plastidial fatty acid synthase (ptFAS) system > termination of fatty acid chains
